Organism: Nocardia mexicana. Proteins placed by automatic annotation (unreviewed entries).

Member: glycine hydroxymethyltransferase (EC 2.1.2.1). Genes: glyA (DFR68_103298, A0A370H8F0)
  (6R)-5,10-methylene-5,6,7,8-tetrahydrofolate + glycine + H2O = (6S)-5,6,7,8-tetrahydrofolate + L-serine [RHEA:15481]
Member: methylenetetrahydrofolate reductase (NADH) (EC 1.5.1.54); methylenetetrahydrofolate reductase [NAD(P)H] (EC 1.5.1.20). Genes: DFR68_106312 (A0A370H2H7)
  (6S)-5-methyl-5,6,7,8-tetrahydrofolate + NAD(+) = (6R)-5,10-methylene-5,6,7,8-tetrahydrofolate + NADH + H(+) [RHEA:19821]
Member: methenyltetrahydrofolate cyclohydrolase (EC 3.5.4.9); methylenetetrahydrofolate dehydrogenase (NADP(+)) (EC 1.5.1.5). Genes: folD (DFR68_105296, A0A370H3L8)
  (6R)-5,10-methenyltetrahydrofolate + H2O = (6R)-10-formyltetrahydrofolate + H(+) [RHEA:23700]
  (6R)-5,10-methylene-5,6,7,8-tetrahydrofolate + NADP(+) = (6R)-5,10-methenyltetrahydrofolate + NADPH [RHEA:22812]

Pathway: tetrahydrofolate interconversion (one-carbon metabolism) in Nocardia mexicana.
